Glycolysis in Candidatus Nitrosopelagicus brevis CN25

Genome GCF_000812185.1 (Nitrososphaerota); 9 of 18 orthologous groups present.

- Pgi, Glucose-6-phosphate isomerase (COG0166; EC 5.3.1.9): T478_RS00975 (WP_048104480.1, 335 aa)
- RbsK, 6-phosphofructokinase, ribokinase family (COG0524; EC 2.7.1.11): T478_RS03910 (WP_048105392.1, 290 aa), T478_RS07105 (WP_048106492.1, 297 aa)
- FbaB, Fructose bisphosphate aldolase, class IA (COG1830; EC 4.1.2.13): T478_RS02350 (WP_048104875.1, 261 aa), T478_RS04385 (WP_256378806.1, 315 aa)
- TpiA, Triosephosphate isomerase (COG0149; EC 5.3.1.1): T478_RS03130 (WP_048105140.1, 220 aa)
- GapA, Glyceraldehyde-3-phosphate dehydrogenase (COG0057; EC 1.2.1.12): T478_RS03595 (WP_048105325.1, 349 aa)
- Pgk, 3-phosphoglycerate kinase (COG0126; EC 2.7.2.3): T478_RS02210 (WP_048104833.1, 402 aa)
- ApgM, Phosphoglycerate mutase, BPG-independent, archaeal type (COG3635; EC 5.4.2.12): T478_RS05370 (WP_238573562.1, 428 aa)
- Eno, Enolase (COG0148; EC 4.2.1.11): T478_RS01225 (WP_048104543.1, 412 aa)
- PykF, Pyruvate kinase (COG0469; EC 2.7.1.40): T478_RS00685 (WP_107734688.1, 190 aa)
Not found in this genome: Glk (COG0837), Hxk (COG5026), OxdD (COG2140), PfkA (COG0205), Pfk2 (COG4809), Fba (COG0191), Fba1 (COG3588), GpmA (COG0588), GpmI (COG0696)
